Pathway: Base excision repair - Porphyromonas endodontalis
KEGG pathway pend03410
Organism: Porphyromonas endodontalis (Prokaryotes > Bacteria > Bacteroidota > Porphyromonas)
The steps and any description are KEGG's general ones. This genome's genes are matched to them by orthology.
Class: Genetic Information Processing > Replication and repair

[Genes]
nth (LA319_03960): endonuclease III [K10773; EC 3.2.2.-, 4.2.99.18]
ung (LA319_02750): uracil-DNA glycosylase [K03648; EC 3.2.2.27]
mutY (LA319_01205): A/G-specific adenine glycosylase [K03575; EC 3.2.2.31]
nfo (LA319_06355): deoxyribonuclease IV [K01151; EC 3.1.21.2]
polA (LA319_01910): DNA polymerase I [K02335; EC 2.7.7.7]
recJ (LA319_02290): single-stranded-DNA-specific exonuclease RecJ [K07462; EC 3.1.-.-]
ligA (LA319_06705): NAD-dependent DNA ligase LigA [K01972; EC 6.5.1.2]
